CTP biosynthesis via de novo pathway in Thalassiosira pseudonana

Class: Pyrimidine metabolism. Proteins placed by automatic annotation (unreviewed entries).

Sub-pathway: CTP from UDP
Step 2 of 2: CTP synthase (glutamine hydrolyzing) (EC 6.3.4.2). Genes: THAPS_35527 (B5YN22), THAPSDRAFT_269080 (B8C5S9)
  UTP + L-glutamine + ATP + H2O = CTP + L-glutamate + ADP + phosphate + 2 H(+) [RHEA:26426]
